Organism: Hyphomicrobium nitrativorans NL23. Proteins placed by automatic annotation (unreviewed entries).

Sub-pathway: glycine from L-serine
Step 1 of 1: glycine hydroxymethyltransferase (EC 2.1.2.1). Genes: glyA (K9ZU39), glyA (W911_09335, V5SDH9)
  (6R)-5,10-methylene-5,6,7,8-tetrahydrofolate + glycine + H2O = (6S)-5,6,7,8-tetrahydrofolate + L-serine [RHEA:15481]

Pathway: glycine biosynthesis (amino-acid biosynthesis) in Hyphomicrobium nitrativorans NL23.
